Organism: Enterobacter genomosp. O. Proteins placed by automatic annotation (unreviewed entries).

Sub-pathway: L-ornithine from N(2)-acetyl-L-ornithine (linear)
Step 1 of 1: acetylornithine deacetylase (EC 3.5.1.16). Genes: argE (AWI28_22425, A0A0X4EGQ7)
  N(2)-acetyl-L-ornithine + H2O = L-ornithine + acetate [RHEA:15941]

Sub-pathway: N(2)-acetyl-L-ornithine from L-glutamate
Step 1 of 4: amino-acid N-acetyltransferase (EC 2.3.1.1). Genes: argA (AWI28_00555, A0A0X4EM52)
  L-glutamate + acetyl-CoA = N-acetyl-L-glutamate + CoA + H(+) [RHEA:24292]
Step 2 of 4: acetylglutamate kinase (EC 2.7.2.8). Genes: argB (AWI28_22435, A0A0X4EGR1)
  N-acetyl-L-glutamate + ATP = N-acetyl-L-glutamyl 5-phosphate + ADP [RHEA:14629]
Step 3 of 4: N-acetyl-gamma-glutamyl-phosphate reductase (EC 1.2.1.38). Genes: argC (AWI28_22430, A0A0X4EGY3)
  N-acetyl-L-glutamate 5-semialdehyde + phosphate + NADP(+) = N-acetyl-L-glutamyl 5-phosphate + NADPH + H(+) [RHEA:21588]
Step 4 of 4: acetylornithine transaminase (EC 2.6.1.11); succinyldiaminopimelate transaminase (EC 2.6.1.17). Genes: argD (AWI28_15595, A0A0X4EQH6), argD (AWI28_01795, A0A0X4ER82)
  N(2)-acetyl-L-ornithine + 2-oxoglutarate = N-acetyl-L-glutamate 5-semialdehyde + L-glutamate [RHEA:18049]
  N-succinyl-(2S,6S)-2,6-diaminopimelate + 2-oxoglutarate = (S)-2-succinylamino-6-oxoheptanedioate + L-glutamate [RHEA:11960]

Sub-pathway: carbamoyl phosphate from bicarbonate
Step 1 of 1: carbamoyl-phosphate synthase (glutamine-hydrolyzing) (EC 6.3.5.5). Genes: carA (AWI28_11880, A0A0X4EU80)
  hydrogencarbonate + L-glutamine + 2 ATP + H2O = carbamoyl phosphate + L-glutamate + 2 ADP + phosphate + 2 H(+) [RHEA:18633]
  L-glutamine + H2O = L-glutamate + NH4(+) [RHEA:15889]
Step 1 of 1: carbamoyl-phosphate synthase (glutamine-hydrolyzing) (EC 6.3.5.5); carbamoyl-phosphate synthase (ammonia) (EC 6.3.4.16). Genes: carB (AWI28_11885, A0A0X4EU59)
  hydrogencarbonate + L-glutamine + 2 ATP + H2O = carbamoyl phosphate + L-glutamate + 2 ADP + phosphate + 2 H(+) [RHEA:18633]
  hydrogencarbonate + NH4(+) + 2 ATP = carbamoyl phosphate + 2 ADP + phosphate + 2 H(+) [RHEA:18029]

Sub-pathway: L-arginine from L-ornithine and carbamoyl phosphate
Step 2 of 3: argininosuccinate synthase (EC 6.3.4.5). Genes: argG (AWI28_01385, A0A0X4EIA8)
  L-citrulline + L-aspartate + ATP = 2-(N(omega)-L-arginino)succinate + AMP + diphosphate + H(+) [RHEA:10932]
Step 3 of 3: argininosuccinate lyase (EC 4.3.2.1). Genes: argH (AWI28_22440, A0A0X4EGR4)
  2-(N(omega)-L-arginino)succinate = fumarate + L-arginine [RHEA:24020]

Not placed at a step:
Other members. Genes: argR (AWI28_01065, A0A0X4EIC7), argR (AWI28_19540, A0A0X4EKT3)

Pathway: L-arginine biosynthesis (amino-acid biosynthesis) in Enterobacter genomosp. O.
